AGORA2 Vibrio sinaloensis DSM 21326: Nucleotide interconversion
Organism: Vibrio sinaloensis DSM 21326
62 reactions and 47 genes.

1. 2,3-Cyclic UMP 3-nucleotidohydrolase (23PDE2), EC 3.1.4.16
   2,3-cyclic UMP(1-) + H2O => 3-UMP(2-) + H+  (cytosol)
   Genes: RH45_RS05200 or RH45_RS00350
   MetaNetX MNXR34

2. 2,3-Cyclic CMP 3-nucleotidohydrolase (23PDE4), EC 3.1.4.16
   2,3-Cyclic CMP + H2O => 3-cmp + H+  (cytosol)
   Genes: RH45_RS00350 or RH45_RS05200
   MetaNetX MNXR35

3. 2,3-Cyclic AMP 3-nucleotidohydrolase (23PDE7), EC 3.1.4.16
   2,3-Cyclic AMP + H2O => 3-AMP(2-) + H+  (cytosol)
   Genes: RH45_RS05200 or RH45_RS00350
   MetaNetX MNXR36

4. 2,3-Cyclic GMP 3-nucleotidohydrolase (23PDE9), EC 3.1.4.16
   2,3-Cyclic GMP + H2O => 3-GMP + H+  (cytosol)
   Genes: RH45_RS00350 or RH45_RS05200
   MetaNetX MNXR37

5. Adenylate Kinase (ADK1), EC 2.7.4.3
   AMP + ATP <=> 2 ADP  (cytosol)
   Genes: RH45_RS14290
   Rhea 12976; KEGG R00127; MetaNetX MNXR95450

6. Adenylate Cyclase (ADNCYC), EC 4.6.1.1
   ATP => 3,5-cyclic AMP(1-) + Diphosphate  (cytosol)
   Genes: (RH45_RS22495 or RH45_RS19015 or RH45_RS01460) or (RH45_RS22495 or RH45_RS01460 or RH45_RS19015)
   Rhea 15392; KEGG R00089; MetaNetX MNXR95444

7. ADPribose Diphosphatase (ADPRDP), EC 3.6.1.13
   ADPribose + H2O => AMP + 2 H+ + alpha-D-Ribose 5-phosphate  (cytosol)
   Genes: RH45_RS05695 or RH45_RS12295
   MetaNetX MNXR95480

8. Ap4A hydrolase (AP4AH), EC 3.6.1.41
   P(1),P(4)-bis(5-adenosyl) tetraphosphate(4-) + H2O => 2 ADP + 2 H+  (cytosol)
   Genes: RH45_RS01755
   MetaNetX MNXR734

9. 3, 5-Bisphosphate Nucleotidase (BPNT), EC 3.1.3.7, 3.1.3.97
   H2O + adenosine 3,5-bismonophosphate(4-) => AMP + phosphate  (cytosol)
   Genes: RH45_RS07470
   Rhea 10043; KEGG R00188; MetaNetX MNXR96321

10. ATPcytidine 5-Phosphotransferase (CYTDK1), EC 2.7.1.213, 2.7.1.48
   ATP + Cytidine => ADP + CMP + H+  (cytosol)
   Genes: RH45_RS13190
   Rhea 24677; KEGG R00513; MetaNetX MNXR97041

11. cytidine kinase (GTP) (CYTDK2), EC 2.7.1.213, 2.7.1.48
   Cytidine + GTP => CMP + GDP + H+  (cytosol)
   Genes: RH45_RS13190
   Rhea 28165; KEGG R00517; MetaNetX MNXR97042

12. Cytidylate Kinase (CMP) (CYTK1), EC 2.7.4.14, 2.7.4.25
   ATP + CMP <=> ADP + CDP  (cytosol)
   Genes: RH45_RS13515
   Rhea 11603; KEGG R00512; MetaNetX MNXR97047

13. Nucleoside-Diphosphate Kinase (ATP:CDP) (NDPK3), EC 2.7.4.6
   ATP + CDP <=> ADP + CTP  (cytosol)
   Genes: RH45_RS21425
   Rhea 25240; KEGG R00570; MetaNetX MNXR101936

14. ribonucleoside-triphosphate reductase (CTP) (RNTR3), EC 1.17.4.2
   CTP + Reduced thioredoxin => dCTP + H2O + Oxidized thioredoxin  (cytosol)
   Genes: RH45_RS08690
   KEGG R02022; MetaNetX MNXR104076

15. Nucleoside-Diphosphate Kinase (ATP:dCDP) (NDPK7), EC 2.7.4.6
   ATP + dCDP <=> ADP + dCTP  (cytosol)
   Genes: RH45_RS21425
   Rhea 27681; KEGG R02326; MetaNetX MNXR101939

16. Ribonucleoside-Diphosphate Reductase (CDP) (RNDR3), EC 1.17.4.1
   CDP + Reduced thioredoxin => dCDP + H2O + Oxidized thioredoxin  (cytosol)
   Genes: RH45_RS10755 or (RH45_RS02360 and RH45_RS02370 and RH45_RS02365) or RH45_RS10760
   KEGG R02024; MetaNetX MNXR104064

17. Cytidylate Kinase (dCMP) (CYTK2), EC 2.7.4.13, 2.7.4.14, 2.7.4.25
   ATP + dCMP <=> ADP + dCDP  (cytosol)
   Genes: RH45_RS13515
   Rhea 25097; KEGG R01665; MetaNetX MNXR97053

18. Deoxyguanylate Kinase (dGMP:ATP) (DGK1), EC 2.7.4.12, 2.7.4.13, 2.7.4.8
   ATP + dGMP <=> ADP + dGDP  (cytosol)
   Genes: RH45_RS07495
   Rhea 12700; KEGG R02090; MetaNetX MNXR97320

19. Nucleoside-Diphosphate Kinase (ATP:dGDP) (NDPK5), EC 2.7.4.6
   ATP + dGDP <=> ADP + dGTP  (cytosol)
   Genes: RH45_RS21425
   Rhea 27693; KEGG R01857; MetaNetX MNXR96118

20. Nucleoside triphosphate tripolyhydrolase (NTPTP1), EC 3.1.5.1
   dGTP + H2O => Deoxyguanosine + triphosphate(5-)  (cytosol)
   Genes: RH45_RS18815
   MetaNetX MNXR69563

21. adenylate kinase (Inorganic triphosphate) (ADK2), EC 2.7.4.3
   AMP + triphosphate(5-) <=> ADP + Diphosphate  (cytosol)
   Genes: RH45_RS14290
   MetaNetX MNXR480

22. Deoxyuridine Kinase (ATP:Deoxyuridine) (DURIK1), EC 2.7.1.145, 2.7.1.21
   ATP + Deoxyuridine => ADP + dUMP + H+  (cytosol)
   Genes: RH45_RS19325
   Rhea 28209; KEGG R02099; MetaNetX MNXR97817

23. Thymidylate Synthase (TMDS), EC 2.1.1.45
   dUMP + 5,10-Methylenetetrahydrofolate => 7,8-Dihydrofolate + dTMP  (cytosol)
   Genes: RH45_RS11120
   KEGG R02101; MetaNetX MNXR104889

24. DTMP Kinase (DTMPK), EC 2.7.4.12, 2.7.4.13, 2.7.4.9
   ATP + dTMP => ADP + dTDP  (cytosol)
   Genes: RH45_RS18705 or RH45_RS00525
   Rhea 13520; KEGG R02094; MetaNetX MNXR97804

25. Nucleoside-Diphosphate Kinase (ATP:dTDP) (NDPK4), EC 2.7.4.6
   ATP + dTDP <=> ADP + dTTP  (cytosol)
   Genes: RH45_RS21425
   Rhea 27685; KEGG R02093; MetaNetX MNXR101937

26. Deoxyuridine Phosphorylase (DURIPP), EC 2.4.2.1, 2.4.2.2, 2.4.2.3, 2.4.2.4
   Deoxyuridine + phosphate <=> 2-Deoxy-D-ribose 1-phosphate + uracil  (cytosol)
   Genes: RH45_RS00715 or RH45_RS05025 or RH45_RS11750
   Rhea 22827; KEGG R02484; MetaNetX MNXR97818

27. guanosine-5-triphosphate,3-diphosphate diphosphatase (GTPDPDP), EC 3.6.1.40
   Guanosine 3-diphosphate 5-triphosphate + H2O => H+ + phosphate + Guanosine 3,5-bis(diphosphate)  (cytosol)
   Genes: RH45_RS02280
   MetaNetX MNXR69191

28. guanosine-3,5-bis(diphosphate) 3-diphosphatase (PPGPPDP), EC 3.1.7.2
   H2O + Guanosine 3,5-bis(diphosphate) => GDP + Diphosphate  (cytosol)
   Genes: RH45_RS07485
   MetaNetX MNXR69771

29. hypoxanthine dehydrogenase (HXAND), EC 1.17.1.4
   H2O + Hypoxanthine + NAD+ => H+ + NADH + Xanthine  (cytosol)
   Genes: RH45_RS16400 or RH45_RS16405 or RH45_RS16405
   Rhea 24673; KEGG R01768; MetaNetX MNXR100747

30. Purine-Nucleoside Phosphorylase (Xanthosine) (PUNP7), EC 2.4.2.-, 2.4.2.1
   phosphate + xanthosine <=> alpha-D-Ribose 1-phosphate + Xanthine  (cytosol)
   Genes: RH45_RS11750 or RH45_RS00715 or RH45_RS05025
   Rhea 27641; KEGG R02297; MetaNetX MNXR103349

31. Purine-Nucleoside Phosphorylase (Adenosine) (PUNP1), EC 2.4.2.1
   Adenosine + phosphate <=> Adenine + alpha-D-Ribose 1-phosphate  (cytosol)
   Genes: RH45_RS00715 or RH45_RS11750 or RH45_RS05025
   Rhea 27645; KEGG R01561; MetaNetX MNXR103343

32. Nucleoside-Diphosphate Kinase (ATP:GDP) (NDPK1), EC 2.7.4.6
   ATP + GDP <=> ADP + GTP  (cytosol)
   Genes: RH45_RS21425
   Rhea 27689; KEGG R00330; MetaNetX MNXR96119

33. Nucleoside-Diphosphate Kinase (ATP:UDP) (NDPK2), EC 2.7.4.6
   ATP + UDP <=> ADP + UTP  (cytosol)
   Genes: RH45_RS21425
   Rhea 25101; KEGG R00156; MetaNetX MNXR101935

34. CTP Synthase (NH3) (CTPS1), EC 6.3.4.2
   ATP + Ammonium + UTP => ADP + CTP + 2 H+ + phosphate  (cytosol)
   Genes: RH45_RS21715
   Rhea 16600; KEGG R00571; MetaNetX MNXR96944

35. UTPcytidine 5-phosphotransferase (CYTDK4), EC 2.7.1.48
   Cytidine + UTP => CMP + H+ + UDP  (cytosol)
   Genes: RH45_RS13190
   MetaNetX MNXR73672

36. ribonucleoside-triphosphate reductase (UTP) (RNTR4), EC 1.17.4.2
   Reduced thioredoxin + UTP => dUTP + H2O + Oxidized thioredoxin  (cytosol)
   Genes: RH45_RS08690
   KEGG R02023; MetaNetX MNXR104079

37. Nucleoside-Diphosphate Kinase (ATP:dUDP) (NDPK6), EC 2.7.4.6
   ATP + dUDP <=> ADP + dUTP  (cytosol)
   Genes: RH45_RS21425
   Rhea 28585; KEGG R02331; MetaNetX MNXR101938

38. 5-Nucleotidase (dAMP) (NTD6), EC 3.1.3.5, 3.1.3.89
   dAMP(2-) + H2O => 2-deoxyadenosine + phosphate  (cytosol)
   Genes: RH45_RS05200 or RH45_RS08310 or RH45_RS05680 or RH45_RS06565
   Rhea 29374; KEGG R02088; MetaNetX MNXR102036

39. Deoxyadenosine Deaminase (DADA), EC 3.5.4.4
   2-deoxyadenosine + H2O + H+ => Deoxyinosine + Ammonium  (cytosol)
   Genes: RH45_RS07280 or RH45_RS18810 or RH45_RS16945
   Rhea 28193; KEGG R02556; MetaNetX MNXR97076

40. 5-Nucleotidase (AMP) (NTD7), EC 3.1.3.5
   AMP + H2O => Adenosine + phosphate  (cytosol)
   Genes: RH45_RS06565 or RH45_RS05680 or RH45_RS05200 or RH45_RS08310
   Rhea 29378; KEGG R00183; MetaNetX MNXR102037

41. 5-Nucleotidase (dGMP) (NTD8), EC 3.1.3.5, 3.1.3.89
   dGMP + H2O => Deoxyguanosine + phosphate  (cytosol)
   Genes: RH45_RS06565 or RH45_RS05680 or RH45_RS08310 or RH45_RS05200
   Rhea 29382; KEGG R01968; MetaNetX MNXR102038

42. Ribonucleoside-Diphosphate Reductase (ADP) (RNDR1), EC 1.17.4.1
   ADP + Reduced thioredoxin => dADP + H2O + Oxidized thioredoxin  (cytosol)
   Genes: RH45_RS10755 or (RH45_RS02365 and RH45_RS02370 and RH45_RS02360) or RH45_RS10760
   KEGG R02017; MetaNetX MNXR104060

43. guanylate kinase (GMPdATP) (GK2), EC 2.7.4.8
   dATP + GMP <=> dADP + GDP  (cytosol)
   Genes: RH45_RS07495
   MetaNetX MNXR69139

44. Nucleoside-Diphosphate Kinase (ATP:dADP) (NDPK8), EC 2.7.4.6
   ATP + dADP <=> ADP + dATP  (cytosol)
   Genes: RH45_RS21425
   Rhea 27677; KEGG R01137; MetaNetX MNXR101940

45. ATP:AMP Phosphotransferase Ec:2.7.4.11 (r0345)
   ATP + dAMP(2-) <=> ADP + dADP  (cytosol)
   Genes: RH45_RS14290
   MetaNetX MNXR68634

46. Ribonucleoside-Diphosphate Reductase (GDP) (RNDR2), EC 1.17.4.1
   GDP + Reduced thioredoxin => dGDP + H2O + Oxidized thioredoxin  (cytosol)
   Genes: RH45_RS10755 or (RH45_RS02365 and RH45_RS02370 and RH45_RS02360) or RH45_RS10760
   KEGG R02019; MetaNetX MNXR104062

47. Ribonucleoside-Diphosphate Reductase (UDP) (RNDR4), EC 1.17.4.1
   Reduced thioredoxin + UDP => dUDP + H2O + Oxidized thioredoxin  (cytosol)
   Genes: RH45_RS10755 or (RH45_RS02360 and RH45_RS02370 and RH45_RS02365) or RH45_RS10760
   KEGG R02018; MetaNetX MNXR104066

48. ribonucleoside-triphosphate reductase (ATP) (RNTR1), EC 1.17.4.2
   ATP + Reduced thioredoxin => dATP + H2O + Oxidized thioredoxin  (cytosol)
   Genes: RH45_RS08690
   KEGG R02014; MetaNetX MNXR104070

49. ribonucleoside-triphosphate reductase (GTP) (RNTR2), EC 1.17.4.2
   GTP + Reduced thioredoxin => dGTP + H2O + Oxidized thioredoxin  (cytosol)
   Genes: RH45_RS08690
   KEGG R02020; MetaNetX MNXR104073

50. Sulfate Adenylyltransferase (SADT), EC 2.7.7.4
   ATP + H+ + sulfate => 5-adenylyl sulfate(2-) + Diphosphate  (cytosol)
   Genes: RH45_RS00360 or RH45_RS00365
   KEGG R00529; MetaNetX MNXR104240

51. Adenylyl-Sulfate Kinase (ADSK), EC 2.7.1.25
   5-adenylyl sulfate(2-) + ATP => ADP + H+ + Phosphoadenosine phosphosulfate  (cytosol)
   Genes: RH45_RS00375
   Rhea 24155; KEGG R00509; MetaNetX MNXR95159

52. Thymidine Kinase (ATP:Thymidine) (TMDK1), EC 2.7.1.145, 2.7.1.21
   ATP + Thymidine => ADP + dTMP + H+  (cytosol)
   Genes: RH45_RS19325
   KEGG R01567; MetaNetX MNXR104885

53. uridylate kinase (UMP) (URIDK1), EC 2.7.4.22
   ATP + UMP => ADP + UDP  (cytosol)

54. Adenylosuccinate Synthase (ADSS), EC 6.3.4.4
   L-aspartate + GTP + IMP => N6-(1,2-Dicarboxyethyl)-AMP + GDP + 2 H+ + phosphate  (cytosol)
   Genes: RH45_RS00155
   Rhea 15756; KEGG R01135; MetaNetX MNXR95495

55. ITPcytidine 5-phosphotransferase (CYTDK3), EC 2.7.4.14
   Cytidine + ITP(3-) => CMP + H+ + IDP(3-)  (cytosol)
   Genes: RH45_RS13515
   MetaNetX MNXR73711

56. Nucleoside-Diphosphate Kinase (ATP:IDP) (NDPK9), EC 2.7.4.6
   ATP + IDP(3-) <=> ADP + ITP(3-)  (cytosol)
   Genes: RH45_RS21425
   Rhea 30350; KEGG R00722; MetaNetX MNXR101941

57. Guanylate Kinase (GMP:ATP) (GK1), EC 2.7.4.8
   ATP + GMP <=> ADP + GDP  (cytosol)
   Genes: RH45_RS07495
   Rhea 20783; KEGG R00332; MetaNetX MNXR100144

58. GMP Reductase (GMPR), EC 1.7.1.7
   GMP + 2 H+ + NADPH => IMP + NADP+ + Ammonium  (cytosol)
   Genes: RH45_RS01585
   Rhea 17188; KEGG R01134; MetaNetX MNXR100382

59. IMP Dehydrogenase (IMPD), EC 1.1.1.205
   H2O + IMP + NAD+ => H+ + NADH + Xanthosine 5-phosphate  (cytosol)
   Genes: RH45_RS20840
   Rhea 11711; KEGG R01130; MetaNetX MNXR100830

60. 5-Nucleotidase (XMP) (NTD10), EC 3.1.3.5
   H2O + Xanthosine 5-phosphate => phosphate + xanthosine  (cytosol)
   Genes: RH45_RS08310 or RH45_RS05200 or RH45_RS05680 or RH45_RS06565
   Rhea 28533; KEGG R02719; MetaNetX MNXR102029

61. guanosine kinase (GSNK), EC 2.7.1.73
   ATP + Guanosine => ADP + GMP + H+  (cytosol)
   Genes: RH45_RS11385 or RH45_RS08575
   MetaNetX MNXR2817

62. 5-Nucleotidase (GMP) (NTD9), EC 3.1.3.5
   GMP + H2O => Guanosine + phosphate  (cytosol)
   Genes: RH45_RS06565 or RH45_RS05680 or RH45_RS08310 or RH45_RS05200
   Rhea 27717; KEGG R01227; MetaNetX MNXR100381

Genes: RH45_RS05200, RH45_RS00350, RH45_RS14290, RH45_RS22495, RH45_RS19015, RH45_RS01460, RH45_RS05695, RH45_RS12295, RH45_RS00375, RH45_RS00155, RH45_RS01755, RH45_RS07470, RH45_RS21715, RH45_RS13190, RH45_RS13515, RH45_RS07280, RH45_RS18810, RH45_RS16945, RH45_RS07495, RH45_RS18705, RH45_RS00525, RH45_RS19325, RH45_RS00715, RH45_RS05025, RH45_RS11750, RH45_RS01585, RH45_RS11385, RH45_RS08575, RH45_RS02280, RH45_RS16400, RH45_RS16405, RH45_RS20840, RH45_RS21425, RH45_RS08310, RH45_RS05680, RH45_RS06565, RH45_RS18815, RH45_RS07485, RH45_RS10755, RH45_RS02365, RH45_RS02370, RH45_RS02360, RH45_RS10760, RH45_RS08690, RH45_RS00360, RH45_RS00365, RH45_RS11120